Flagellar assembly - Methylobacterium radiodurans
KEGG pathway meti02040
Organism: Methylobacterium radiodurans (Prokaryotes > Bacteria > Alphaproteobacteria > Methylobacterium)
The steps and any description are KEGG's general ones. This genome's genes are matched to them by orthology.
Class: Cellular Processes > Cell motility

Genes:
- fliE (DK427_18390): flagellar hook-basal body complex protein FliE [K02408]
- DK427_19400: flagellar hook-basal body protein FliE [K02408]
- fliF (DK427_15405): flagellar M-ring protein FliF [K02409]
- fliF (DK427_19360): flagellar M-ring protein FliF [K02409]
- DK427_15400: flagellar motor switch protein FliG [K02410]
- DK427_19305: flagellar motor switch protein FliG [K02410]
- DK427_15395: flagellar assembly protein FliH [K02411]
- DK427_00955: flagellar protein export ATPase FliI [K02412; EC 7.4.2.8]
- DK427_19485: flagellar protein export ATPase FliI [K02412; EC 7.4.2.8]
- fliJ (DK427_00950): flagellar export protein FliJ [K02413]
- DK427_15420: hypothetical protein [K02414]
- DK427_19370: flagellar basal body protein FliL [K02415]
- fliL (DK427_10515): flagellar basal body-associated protein FliL [K02415]
- DK427_19290: flagellar motor switch protein FliM [K02416]
- DK427_10520: flagellar motor switch protein FliM [K02416]
- DK427_14225: hypothetical protein [K02417]
- fliN (DK427_15390): flagellar motor switch protein FliN [K02417]
- fliN (DK427_19300): flagellar motor switch protein FliN [K02417]
- DK427_18375: hypothetical protein [K02418]
- fliP (DK427_18340): flagellar biosynthetic protein FliP [K02419]
- fliP (DK427_19365): flagellar biosynthetic protein FliP [K02419]
- fliQ (DK427_18395): flagellar biosynthetic protein FliQ [K02420]
- fliQ (DK427_19450): flagellar biosynthetic protein FliQ [K02420]
- DK427_18400: flagellar type III secretion system protein FliR [K02421]
- DK427_19440: flagellar biosynthetic protein FliR [K02421]
- flhA (DK427_01845): flagellar biosynthesis protein FlhA [K02400]
- DK427_19445: flagellar biosynthesis protein FlhA [K02400]
- flhB (DK427_19310): flagellar biosynthesis protein FlhB [K02401]
- flhB (DK427_18405): flagellar biosynthesis protein FlhB [K02401]
- flgA (DK427_19390): flagella basal body P-ring formation protein FlgA [K02386]
- flgA (DK427_10500): flagella basal body P-ring formation protein FlgA [K02386]
- flgB (DK427_18380): flagellar basal body rod protein FlgB [K02387]
- flgB (DK427_19410): flagellar basal body rod protein FlgB [K02387]
- flgC (DK427_18385): flagellar basal body rod protein FlgC [K02388]
- DK427_19405: flagellar basal body rod protein FlgC [K02388]
- DK427_04955: hypothetical protein [K02388]
- DK427_15415: flagellar hook capping protein [K02389]
- flgD (DK427_19455): flagellar basal body rod modification protein [K02389]
- DK427_07090: flagellar biosynthesis protein FlgE [K02390]
- DK427_19480: flagellar hook protein FlgE [K02390]
- DK427_07975: flagellar hook protein FlgE [K02390]
- flgF (DK427_19490): flagellar basal-body rod protein FlgF [K02391]
- flgF (DK427_10510): flagellar basal-body rod protein FlgF [K02391]
- flgG (DK427_19395): flagellar basal-body rod protein FlgG [K02392]
- flgG (DK427_10505): flagellar basal-body rod protein FlgG [K02392]
- DK427_19375: flagellar basal body L-ring protein [K02393]
- DK427_10495: flagellar basal body L-ring protein [K02393]
- flgI (DK427_23395): flagellar biosynthesis protein FlgA [K02394]
- DK427_19385: flagellar biosynthesis protein FlgI [K02394]
- DK427_23400: flagellar biosynthesis protein FlgJ [K02395]
- DK427_19430: flagellar biosynthesis protein FlgJ [K02395]
- flgK (DK427_07085): flagellar hook-associated protein FlgK [K02396]
- DK427_19475: flagellar hook-associated protein FlgK [K02396]
- DK427_19470: flagellar hook-associated family protein [K02397]
- DK427_07080: hypothetical protein [K02397]
- DK427_20835: hypothetical protein [K02406]
- DK427_12070: flagellin [K02406]
- DK427_19520: flagellin [K02406]
- DK427_19525: hypothetical protein [K02406]
- DK427_09235: hypothetical protein [K02406]
- DK427_09060: hypothetical protein [K02406]
- DK427_13750: flagellin [K02406]
- motA (DK427_19285): flagellar motor stator protein MotA [K02556]
- DK427_07855: flagellar motor protein PomA [K02556]
- DK427_24765: peptidoglycan -binding protein [K02557]
- DK427_19350: MotB family protein [K02557]
- DK427_07850: hypothetical protein [K02557]
- DK427_19345: chemotaxis protein MotC [K10564]
- DK427_19340: hypothetical protein [K10565]
- DK427_10400: RNA polymerase sigma factor RpoD [K03086]
- rpoN (DK427_03470): RNA polymerase sigma-54 factor [K03092]
- DK427_15385: sigma-54-dependent Fis family transcriptional regulator [K10943]

Related pathways:
- Bacterial chemotaxis; Bacterial secretion system
